Non-small cell lung cancer
Rattus norvegicus pathway, WikiPathways WP4255
This pathway was inferred from Homo sapiens pathway WP4255.gpml (WP4255_r142399) with a 94.0% conversion rate.
Classified as: lung cancer pathway; lung cancer; bronchial epithelial cell; lung non-small cell carcinoma; cancer pathway; squamous cell carcinoma; lung large cell carcinoma; lung adenocarcinoma; disease pathway

Non-small cell lung cancer (NSCLC) represents 85% of lung cancer and is defined as any type of epithelial lung cancer that is _not_ small cell carcinoma, including squamous cell (SCC), adeno (AC) and large-cell carcinoma. 
Mutations in NSCLC:
KRAS (mutated in ~29% of NSCLC patients) inactivates its GTPase activity and the p21-RAS protein continuously transmits growth signals to the nucleus. 
Mutations or overexpression of EGFR (~22% of NSCLC patients) leads to increased proliferation. 
The abnormal fusion of EML4-ALK (~5% of NSCLC patients) leads to constitutive ALK activation, which causes cell proliferation, invasion, and inhibition of apoptosis. 
Inactivating mutation of p53 (~50% of NSCLC patients) leads to reduced apoptosis and proliferation. 
The protein encoded by the p16INK4a, CDKN2A, inhibits formation of CDK-cyclin-D complexes by competitive binding of CDK4 and CDK6. p16INK4a is mutated in ~12% of NSCLC patients, which leads to a loss of this inhibitory effect.

RARB is a nuclear retinoic acid receptor whose function is often lost in NSCLC, leading to a loss of cell growth control. 

This pathway was developed based on KEGG. Phosphorylation sites were added based on information from PhosphoSitePlus (R).

Interactions:
- Tgfa binds (Egfr, Erbb2)
- (Egfr, Erbb2) leads to Grb2
- (Egfr, Erbb2) leads to (Plcg1 {P at Tyr1253, P at Tyr783, P at Tyr771}, Plcg2)
- Grb2 leads to (Sos1, Sos2)
- (Sos1, Sos2) leads to (AABR07039356.1 (Hrasl1), KRAS, Nras)
- (AABR07039356.1 (Hrasl1), KRAS, Nras) leads to (Araf, Braf, Raf1)
- (Araf, Braf, Raf1) leads to (Map2k1 {P at Ser222, P at Ser218}, Map2k2 {P at Ser226, P at Ser222})
- (Map2k1 {P at Ser222, P at Ser218}, Map2k2 {P at Ser226, P at Ser222}) leads to (Mapk1 {P at Tyr187, P at Thr185}, MAPK3 {P at Thr202, P at Tyr204})
- (Mapk1 {P at Tyr187, P at Thr185}, MAPK3 {P at Thr202, P at Tyr204}) leads to Ccnd1 [nucleus] (dashed line)
- (Plcg1 {P at Tyr1253, P at Tyr783, P at Tyr771}, Plcg2) leads to IP3
- (Plcg1 {P at Tyr1253, P at Tyr783, P at Tyr771}, Plcg2) leads to DAG
- IP3 leads to ER
- ER leads to Ca²⁺
- Ca²⁺ leads to (Prkca, Prkcb, Prkcg)
- (Prkca, Prkcb, Prkcg) leads to (Araf, Braf, Raf1)
- DAG leads to (Prkca, Prkcb, Prkcg)
- Egf binds Egfr
- Hgf binds Met
- Met leads to Grb2
- Met leads to (Plcg1 {P at Tyr1253, P at Tyr783, P at Tyr771}, Plcg2)
- Met leads to (Pik3ca, Pik3cb, Pik3cd)
- (Pik3ca, Pik3cb, Pik3cd) leads to PIP3
- PIP3 leads to Pdpk1 {P at Ser241}
- PIP3 leads to (Akt1 {P at Thr308, P at Ser473}, Akt2 {P at Thr309}, Akt3)
- Pdpk1 {P at Ser241} leads to (Akt1 {P at Thr308, P at Ser473}, Akt2 {P at Thr309}, Akt3)
- (Akt1 {P at Thr308, P at Ser473}, Akt2 {P at Thr309}, Akt3) inhibits Bad {P at Ser99}
- (Akt1 {P at Thr308, P at Ser473}, Akt2 {P at Thr309}, Akt3) inhibits Casp9 {P at Ser196}
- (Akt1 {P at Thr308, P at Ser473}, Akt2 {P at Thr309}, Akt3) inhibits Foxo3 {P at Ser253, P at Thr32}
- VEGFR leads to KRAS
- KRAS leads to (Pik3ca, Pik3cb, Pik3cd)
- KRAS leads to Rassf1
- KRAS leads to (Araf, Braf, Raf1)
- Rassf1 inhibits Ccnd1 (PMID 12024041)
- Ccnd1 leads to Proliferation (dashed line)
- Fhit leads to Casp8 (dashed line; PMID 17328863)
- Casp8 leads to Bid
- Bid leads to AC128290.1 (Cycsl2) [mitochondria]
- AC128290.1 (Cycsl2) [mitochondria] leads to Casp9
- Casp9 leads to Casp3
- Casp3 leads to Reduced apoptosis Cell-cycle progression (dashed line)
- (Crizotinib, ceritinib, Alectinib, Brigatinib, Lorlatinib) inhibits (Eml4, Alk)
- (Eml4, Alk) leads to (Plcg1 {P at Tyr1253, P at Tyr783, P at Tyr771}, Plcg2)
- (Eml4, Alk) leads to (Pik3ca, Pik3cb, Pik3cd)
- (Eml4, Alk) leads to (AABR07039356.1 (Hrasl1), KRAS, Nras) (dashed line)
- (Eml4, Alk) leads to Jak3
- Jak3 leads to (Stat3, Stat5a {P at Tyr694}, Stat5b)
- (Stat3, Stat5a {P at Tyr694}, Stat5b) leads to Cell survival (dashed line)
- Crizotinib inhibits Met
- (Selpercatinib, Pralsetinib) inhibits Ret
- RET fusions (Kif5b, Kif5c, Kif5a, Ret) leads to (AABR07039356.1 (Hrasl1), KRAS, Nras)
- Sotorasib inhibits KRAS
- Rassf5 -- Rassf1
- Rassf5 leads to Stk4
- Stk4 leads to Reduced apoptosis (dashed line)
- (Trametinib, Dabrafenib) inhibits (Map2k1 {P at Ser222, P at Ser218}, Map2k2 {P at Ser226, P at Ser222})
- (Binimetinib, Encorafenib) inhibits (Map2k1 {P at Ser222, P at Ser218}, Map2k2 {P at Ser226, P at Ser222})
- (Bad {P at Ser99}, Casp9 {P at Ser196}, Foxo3 {P at Ser253, P at Thr32}) leads to Anti-apoptosis (dashed line)
- Selumetinib inhibits (Map2k1 {P at Ser222, P at Ser218}, Map2k2 {P at Ser226, P at Ser222})
- Retinoic acid leads to Retinoic acid [nucleus] (catalysed by (Crabp1, Crabp2); PMID 23322901)
- Retinoic acid [nucleus] binds (Rarb, Rxra, Rxrb, Rxrg)
- (Rarb, Rxra, Rxrb, Rxrg) leads to Tumor progression [nucleus] (dashed line)
- CDKN2A/ p16 INK4A [nucleus] inhibits (Cdk4, Cdk6, Ccnd1)
- (Cdk4, Cdk6, Ccnd1) leads to Rb1 {P at Ser249} [nucleus]
- DNA damage [nucleus] leads to Tp53 [nucleus]
- Tp53 [nucleus] leads to (Bak1, Cdkn1a, AC095278.1 (Bax-ps2), Ddb2, Gadd45a, Gadd45b, Gadd45g, Polk) (dashed line)
- (Bak1, Cdkn1a, AC095278.1 (Bax-ps2), Ddb2, Gadd45a, Gadd45b, Gadd45g, Polk) leads to Uncontrolled proliferation Increased survival Genomic instability [nucleus] (dashed line)
- (Necab3, E2f2, E2f3) -- Rb1 {P at Ser249} [nucleus]
- (Necab3, E2f2, E2f3) leads to [G1 to S progression] [nucleus] (dashed line)

Genes and proteins (74): Egf, Pik3ca, Crabp1, Eml4, Bak1, Tgfa, Akt1, Hrasl1, Kras, Cdkn1a, Bad, Pdpk1, Rb1, Rassf1, Egfr, Jak3, Hgf, Kif5b, Prkca, Stk4, Rarb, Cdk4, Tp53, Erbb2, Grb2, Sos1, Sos2, Nras, Araf, Braf, Raf1, Map2k1, Map2k2, Mapk1, MAPK3, Plcg1, Plcg2, Prkcb, Prkcg, Pik3cb, Pik3cd, Akt2, Akt3, Casp9, Foxo3, Alk, Stat3, Stat5a, Stat5b, Ccnd1, Rassf5, Rxra, Rxrb, Rxrg, Cdk6, Necab3, E2f2, E2f3, Bax-ps2, Ddb2, Gadd45a, Gadd45b, Gadd45g, Polk, Casp8, Fhit, Bid, Casp3, Cycsl2, Crabp2, Kif5c, Kif5a, Ret, Met

Metabolites: DAG (CHEBI:18035), Crizotinib (HMDB0250539), PIP3 (CHEBI:16618), Binimetinib (Wikidata Q19903515), Ca²⁺ (CHEBI:29108), Trametinib (Wikidata Q7833138), Retinoic acid (CHEBI:6067), IP3 (CHEBI:16595), Dabrafenib (CHEBI:75045), Selumetinib (CHEBI:90227), Selpercatinib (HMDB0304865), Encorafenib (HMDB0304887), Pralsetinib (HMDB0304855), Sotorasib (HMDB0304845), ceritinib (HMDB0249821), Alectinib (HMDB0248129), Brigatinib (HMDB0249380), Lorlatinib (HMDB0254164)

Linked pathways: Calcium signaling; PI3K-Akt signaling; Ras signaling; G1 to S progression; p53 signaling; Cell cycle
Literature for components:
- Crizotinib: PMID 20979469
- Binimetinib: PMID 38357801
- Rassf1: PMID 17878233
- Trametinib: PMID 29438093
- Dabrafenib: PMID 29438093
- Stk4: PMID 15948711
- Selumetinib: PMID 28675058
- Selpercatinib: PMID 39983053
- Rassf5: PMID 15948711
- Fhit: PMID 17328863
- Encorafenib: PMID 38357801
- Kif5a: PMID 29128428
- Pralsetinib: PMID 39983053, 34118197
- Sotorasib: PMID 38375734
- VEGFR: PMID 19629074
- ceritinib: PMID 38375734
- Alectinib: PMID 38375734
- Brigatinib: PMID 38375734
- Lorlatinib: PMID 38375734
References:
- Connolly RM et al. (2013) Molecular pathways: current role and future directions of the retinoic acid pathway in cancer prevention and treatment. Clin Cancer Res. PMID 23322901
- Casaluce F et al. (2017) Selumetinib for the treatment of non-small cell lung cancer. Expert Opin Investig Drugs. PMID 28675058
- Deng WG et al. (2007) Induction of apoptosis by tumor suppressor FHIT via death receptor signaling pathway in human lung cancer cells. Biochem Biophys Res Commun. PMID 17328863
- Shivakumar L et al. (2002) The RASSF1A tumor suppressor blocks cell cycle progression and inhibits cyclin D1 accumulation. Mol Cell Biol. PMID 12024041
- . PMID 15948711
- Riely GJ et al. (2024) A plain language summary of the PHAROS study: the combination of encorafenib and binimetinib for people with BRAF V600E-mutant metastatic non-small-cell lung cancer. Future Oncol. PMID 38357801
- KEGG Non-small cell lung cancer https://www.kegg.jp/dbget-bin/www_bget?pathway+map05223. KEGG Pathway map05223
- Xu J et al. (2024) Advancements in NSCLC: From Pathophysiological Insights to Targeted Treatments. Am J Clin Oncol. PMID 38375734
- Gautschi O et al. (2025) Selpercatinib in RET Fusion-Positive Non-Small Cell Lung Cancer: Final Safety and Efficacy, Including Overall Survival, From the LIBRETTO-001 Phase I/II Trial. J Clin Oncol. PMID 39983053
- Soda M et al. (2007) Identification of the transforming EML4-ALK fusion gene in non-small-cell lung cancer. Nature. PMID 17625570
- Gainor JF et al. (2021) Pralsetinib for RET fusion-positive non-small-cell lung cancer (ARROW): a multi-cohort, open-label, phase 1/2 study. Lancet Oncol. PMID 34118197
- Donninger H et al. (2007) The RASSF1A tumor suppressor. J Cell Sci. PMID 17878233
- Kwak EL et al. (2010) Anaplastic lymphoma kinase inhibition in non-small-cell lung cancer. N Engl J Med. PMID 20979469
- Odogwu L et al. (2018) FDA Approval Summary: Dabrafenib and Trametinib for the Treatment of Metastatic Non-Small Cell Lung Cancers Harboring BRAF V600E Mutations. Oncologist. PMID 29438093
- Hornbeck PV et al. (2015) PhosphoSitePlus, 2014: mutations, PTMs and recalibrations. Nucleic Acids Res. PMID 25514926
- (2017) AACR Project GENIE: Powering Precision Medicine through an International Consortium. Cancer Discov. PMID 28572459
- . PMID 29128428
- Jänne PA et al. (2009) Factors underlying sensitivity of cancers to small-molecule kinase inhibitors. Nat Rev Drug Discov. PMID 19629074
- Sasaki T et al. (2010) The biology and treatment of EML4-ALK non-small cell lung cancer. Eur J Cancer. PMID 20418096